MapMan bin: Protein modification > cysteine disulfide formation > chloroplast > protein disulfide isomerase (LQY1)
Species: Coffea canephora
Database: MapMan bin assignment (PLAZA 5.0)
Identifier: 18.12.2.2
Parent bin: Protein modification > cysteine disulfide formation > chloroplast

Genes assigned to this bin (1):
- Cc10_g01790
